Transport, Outer Membrane in Lactobacillus saniviri JCM 17471 DSM 24301
Subsystem of EMBL GEMs Lactobacillus saniviri JCM 17471 DSM 24301, a genome-scale metabolic model of Lactobacillus saniviri JCM 17471 DSM 24301. It holds 4 reactions and 1 gene.
The model file names no subsystems; reactions are grouped by the subsystem or pathway that their identifiers have in BiGG, VMH, KEGG or MetaCyc, so a group may be only a fragment of its pathway.

1. 3,4DHBZt2 (3_4DHBZt2)
   3,4-Dihydroxybenzoate [extracellular space] <-> 3,4-Dihydroxybenzoate [periplasm]

2. Fe-enterobactin transport via ton system (extracellular) (FEENTERtonex)
   Fe-enterobactin [extracellular space] + H+ [periplasm] -> H+ [cytosol] + Fe-enterobactin [periplasm]

3. 4-hydroxyphenylacetate transport via diffusion (extracellular to periplasm) (HPAtex)
   4-Hydroxyphenylacetate [extracellular space] <-> 4-Hydroxyphenylacetate [periplasm]
   Genes: WP_054777371.1

4. Salmochelin S4 Fe III transport via ton system extracellular (SALCHS4FEtonex)
   H+ [periplasm] + Salmochelin-S4-Fe-III [extracellular space] -> H+ [cytosol] + Salmochelin-S4-Fe-III [periplasm]